Aminobenzoate degradation - Pediococcus pentosaceus ATCC 25745
KEGG pathway ppe00627
Organism: Pediococcus pentosaceus ATCC 25745 (Prokaryotes > Bacteria > Bacilli > Pediococcus)
The steps and any description are KEGG's general ones. This genome's genes are matched to them by orthology.
Class: Metabolism > Xenobiotics biodegradation and metabolism

## Reactions
Benzoyl phosphate => Benzoate. Benzoyl phosphate + H2O <=> Benzoate + Orthophosphate (R01421, EC 3.6.1.7). Catalysed by acylphosphatase: PEPE_0717.
Gallate => 1,2,3-Trihydroxybenzene. Gallate <=> 1,2,3-Trihydroxybenzene + CO2 (R03247, EC 4.1.1.59). Catalysed by gallate decarboxylase subunit C: PEPE_0250; gallate decarboxylase subunit B: PEPE_0251; gallate decarboxylase subunit D: PEPE_0252.
